ERKs are inactivated

Organism: Caenorhabditis elegans
Source: Reactome R-CEL-202670

Inferred computationally, by protein orthology, from the curated human pathway; names of forms and residue numbers follow that pathway's proteins.

PMID: 15115656, 17322878

Part of: ERK/MAPK targets

Steps:

Step 1: ERKs are inactivated by dual-specific phosphatases (DUSPs)
p-ERK1/2/5 dimers + H2O → ERK1/2/5 + Pi
Takes place in: nucleoplasm
Enzyme or catalyst: lip-1, protein tyrosine phosphatase activity (EC 3.1.3.48)
Where:
  p-ERK1/2/5 dimers = any of p-Y185,Y187 MAPK1 dimer, p-T202, Y204 MAPK3 dimer, p-T1218, Y220 MAPK7 dimer
  p-Y185,Y187 MAPK1 dimer = complex of 2 p-T185,Y187-MAPK1 (mpk-1)
  p-T185,Y187-MAPK1 (mpk-1): with O-phospho-L-threonine at 185, O4'-phospho-L-tyrosine at 187
  p-T202, Y204 MAPK3 dimer = complex of 2 p-T202,Y204-MAPK3 (mpk-1)
  p-T202,Y204-MAPK3 (mpk-1): with O-phospho-L-threonine at 202, O4'-phospho-L-tyrosine at 204
  p-T1218, Y220 MAPK7 dimer = complex of 2 p-T218,Y221-MAPK7 (mpk-2)
  p-T218,Y221-MAPK7 (mpk-2): with O-phospho-L-threonine at 219, O4'-phospho-L-tyrosine at 221
  ERK1/2/5 = any of MAPK1 dimer, MAPK3 dimer, MAPK7 dimer
  MAPK1 dimer = complex of 2 MAPK1 (mpk-1)
  MAPK3 dimer = complex of 2 MAPK3 (mpk-1)
  MAPK7 dimer = complex of 2 MAPK7 (mpk-2)
PMID: 17322878
Follows, from another pathway: p-T,Y MAPK dimers translocate to nucleus (in Frs2-mediated activation)

Genes (3): lip-1, mpk-1, mpk-2